Thiamine metabolism - Leucobacter muris
KEGG pathway leu00730
Organism: Leucobacter muris (Prokaryotes > Bacteria > Actinomycetota > Leucobacter)
Projected from a reference pathway through KEGG orthologs, so not all of it need apply to this organism.
Only part of this genome's gene assignments is listed here.
Class: Metabolism > Metabolism of cofactors and vitamins

Reactions:
- Thiamin monophosphate => Thiamin diphosphate. ATP + Thiamin monophosphate <=> ADP + Thiamin diphosphate (R00617, EC 2.7.4.16). Catalysed by thiamine-monophosphate kinase: thiL (Leucomu_06850).
- Thiamin monophosphate => Thiamine. Thiamin monophosphate + H2O <=> Thiamine + Orthophosphate (R02135, EC 3.1.3.100). Catalysed by ribosome biogenesis GTPase / thiamine phosphate phosphatase: rsgA (Leucomu_05965).
- Thiamin diphosphate => Thiamin monophosphate. Thiamin diphosphate + H2O <=> Thiamin monophosphate + Orthophosphate (R00615, EC 3.6.1.-). Catalysed by ribosome biogenesis GTPase / thiamine phosphate phosphatase: rsgA.
- Thiamin diphosphate => Thiamin triphosphate. Thiamin diphosphate + ADP <=> Thiamin triphosphate + AMP (R11319, EC 2.7.4.3). Catalysed by adenylate kinase: Leucomu_04150.
- D-Glyceraldehyde 3-phosphate + Pyruvate => 1-Deoxy-D-xylulose 5-phosphate. Pyruvate + D-Glyceraldehyde 3-phosphate <=> 1-Deoxy-D-xylulose 5-phosphate + CO2 (R05636, EC 2.2.1.7). Catalysed by 1-deoxy-D-xylulose-5-phosphate synthase: dxs (Leucomu_07775).
